DNA replication in Lates calcarifer

Class: Genetic information processing. Proteins placed by automatic annotation (unreviewed entries).

Member: ribonucleoside-diphosphate reductase (EC 1.17.4.1). Genes: RRM1 (A0A4W6CN41)
  a 2'-deoxyribonucleoside 5'-diphosphate + [thioredoxin]-disulfide + H2O = a ribonucleoside 5'-diphosphate + [thioredoxin]-dithiol [RHEA:23252]
